Clusters of the STRING functional association network
Organism: Cavia porcellus

Mixed, incl. UBC13-MMS2 complex, and Histone H2A K63-linked ubiquitination: HLTF, LOC106026468, RAD18, SHPRH, TMEM189, Ube2n, RNF168, ENSCPOP00000027080, UBE2V2, ENSCPOP00000028155, RNF8
UBC13-MMS2 complex, and Rad18-like CCHC zinc finger: HLTF, LOC106026468, RAD18, ENSCPOP00000027080, ENSCPOP00000028155
Putative zinc finger in N-recognin, a recognition component of the N-end rule pathway, and E3 ubiquitin-protein ligase HECTD1/TRIP12-like: TRIP12, UBR1, UBR5, Ube2a, UBR2
Mixed, incl. XPC-binding domain, and Ubiquitinyl hydrolase: USP28, USP13, USP40, XPC, USP5, NGLY1, LOC100721187, LOC100717727, RAD23B, RAD23A, UBB, Ubc
Mixed, incl. Extrinsic component of mitochondrial outer membrane, and Ubiquitinyl hydrolase: USP28, USP40, USP5, LOC100721187, UBB, Ubc
Anaphase-promoting complex, and F-box only protein 5/43: CDC16, CDC20, FBXO5, ANAPC2, CDC23, NEK2, ANAPC5, UBE2S, ANAPC4, Anapc11, CXorf38, ANAPC7, UBE2C, FAM89A, ANAPC10, FZR1, C14orf119, CNFN, CFAP97, CDC26, ANAPC13, ANAPC16, ANAPC1, FAM89B, CDC27, ANAPC15
Anaphase-promoting complex: CDC16, CDC20, FBXO5, ANAPC2, CDC23, NEK2, ANAPC5, UBE2S, ANAPC4, Anapc11, ANAPC7, UBE2C, FAM89A, ANAPC10, FZR1, CDC26, ANAPC13, ANAPC16, ANAPC1, CDC27, ANAPC15
Anaphase-promoting complex: CDC16, ANAPC2, CDC23, ANAPC5, UBE2S, ANAPC4, Anapc11, ANAPC7, UBE2C, ANAPC10, CDC26, ANAPC13, ANAPC16, ANAPC1, CDC27, ANAPC15
Positive regulation of mitotic sister chromatid separation: CDC16, CDC23, ANAPC5, Anapc11, ANAPC1, CDC27
Anaphase-promoting complex: ANAPC7, ANAPC10, CDC26, ANAPC13, ANAPC16
Cross-presentation of soluble exogenous antigens (endosomes), and Ubiquilin: UCHL5, PSMB8, PSMB1, PSMB6, PSMB9, UBQLN4, PSMD13, PSMC4, UBQLN1, PSMD6, UBFD1, UBQLN3, PSMB7, KATNAL2, PSMC6, PSMD11, PSMD8, PSMD7, PSMC5, PSME4, PSMA8, UBQLN2, PSMA5, PSMF1, PSMB5, PSMA7, PSMD3, PSMB4, PSMA1, PSMC2, Psmd9, PSMA4, PSMB3, PSMB11, PSMD5, PSMB10, PSMD1, PSMA3, PSME1, USP14, PSMC3, PSMD2, DESI1, ECPAS, PSMD14, PSMD4, UBLCP1, PSMD12, PSMB2, PSMA6, POMP, ADRM1, MPND, PSMC1, PSME2, Psma2, PSME3
Cross-presentation of soluble exogenous antigens (endosomes): UCHL5, PSMB8, PSMB1, PSMB6, PSMB9, PSMD13, PSMC4, PSMD6, UBFD1, PSMB7, KATNAL2, PSMC6, PSMD11, PSMD8, PSMD7, PSMC5, PSME4, PSMA8, PSMA5, PSMB5, PSMA7, PSMD3, PSMB4, PSMA1, PSMC2, Psmd9, PSMA4, PSMB3, PSMB11, PSMD5, PSMB10, PSMD1, PSMA3, PSME1, USP14, PSMC3, PSMD2, ECPAS, PSMD14, PSMD4, UBLCP1, PSMD12, PSMB2, PSMA6, POMP, ADRM1, MPND, PSMC1, PSME2, Psma2, PSME3
Cross-presentation of soluble exogenous antigens (endosomes): UCHL5, PSMB8, PSMB1, PSMB6, PSMB9, PSMD13, PSMC4, PSMD6, UBFD1, PSMB7, KATNAL2, PSMC6, PSMD11, PSMD8, PSMD7, PSMC5, PSME4, PSMA8, PSMA5, PSMB5, PSMA7, PSMD3, PSMB4, PSMA1, PSMC2, PSMA4, PSMB3, PSMB11, PSMD5, PSMB10, PSMD1, PSMA3, USP14, PSMC3, PSMD2, PSMD14, PSMD4, UBLCP1, PSMD12, PSMB2, PSMA6, POMP, ADRM1, MPND, PSMC1, Psma2
Cross-presentation of soluble exogenous antigens (endosomes): UCHL5, PSMB8, PSMB1, PSMB6, PSMB9, PSMD13, PSMC4, PSMD6, PSMB7, PSMC6, PSMD11, PSMD8, PSMD7, PSMC5, PSMA8, PSMA5, PSMB5, PSMA7, PSMD3, PSMB4, PSMA1, PSMC2, PSMA4, PSMB3, PSMB11, PSMD5, PSMB10, PSMD1, PSMA3, USP14, PSMC3, PSMD2, PSMD14, PSMD4, PSMD12, PSMB2, PSMA6, POMP, ADRM1, PSMC1, Psma2
Cross-presentation of soluble exogenous antigens (endosomes): UCHL5, PSMB1, PSMB6, PSMD13, PSMC4, PSMD6, PSMB7, PSMC6, PSMD11, PSMD8, PSMD7, PSMC5, PSMA8, PSMA5, PSMB5, PSMA7, PSMD3, PSMB4, PSMC2, PSMA4, PSMB3, PSMB11, PSMD5, PSMD1, PSMA3, USP14, PSMC3, PSMD2, PSMD14, PSMD4, PSMD12, PSMB2, PSMA6, ADRM1, PSMC1, Psma2
Cross-presentation of soluble exogenous antigens (endosomes): PSMB1, PSMB6, PSMD13, PSMC4, PSMD6, PSMB7, PSMC6, PSMD11, PSMD8, PSMC5, PSMA5, PSMB5, PSMA7, PSMD3, PSMB4, PSMC2, PSMA4, PSMB3, PSMD1, PSMA3, USP14, PSMC3, PSMD2, PSMD14, PSMD4, PSMD12, PSMB2, PSMA6, ADRM1, PSMC1, Psma2
Proteasome regulatory particle: PSMD13, PSMC4, PSMD6, PSMC6, PSMD11, PSMD8, PSMC5, PSMD3, PSMC2, PSMD1, USP14, PSMC3, PSMD2, PSMD14, PSMD4, PSMD12, ADRM1, PSMC1
Proteasome regulatory particle: PSMD13, PSMC4, PSMD6, PSMC6, PSMD11, PSMD8, PSMC5, PSMD3, PSMD2, PSMD14, PSMD12
Proteasome regulatory particle, base subcomplex: PSMC2, PSMD1, PSMC3, PSMD4, ADRM1, PSMC1
Threonine protease: PSMB1, PSMB6, PSMB7, PSMA5, PSMB5, PSMA7, PSMB4, PSMA4, PSMB3, PSMA3, PSMB2, PSMA6, Psma2
Spermatoproteasome complex, and Proteasome subunit A N-terminal signature  Add an annotation: PSMB8, PSMB9, PSMA1, PSMB10, POMP
Ras GTPase-activating protein, and WH1 domain: SYNGAP1, NF1, RASA3, RASA2, RASAL2, SPRED2, SPRED1, HRAS
Ubiquilin: UBQLN4, UBQLN1, UBQLN3, UBQLN2, DESI1
BRISC complex, and Protein FAM240: ABRAXAS1, Abraxas2, Babam1, UIMC1, H0WAH6_CAVPO, BRCC3, Lonrf3, BABAM2, FAM240A, ENSCPOP00000033122
BRCA1-A complex: ABRAXAS1, Babam1, UIMC1, BRCC3, BABAM2
Mixed, incl. SUMOylation of transcription factors, and Regulation of TP53 Activity through Association with Co-factors: TDG, PML, HIPK3, ZMIZ1, PIAS4, H0UZS2_CAVPO, RANGAP1, LOC100732770, SATB1, HIPK2, PIAS1, BANP, ATRX, SENP7, MDM4, SENP1, DYRK4, UBA2, LOC100716811, PPP1R13L, KCTD2, SUMO3, H0VXB5_CAVPO, HIPK4, DYRK3, SAE1, SENP2, MDM2, Sp100, Pias2, ENSCPOP00000024881, PIN1, RNF4, DAXX, Sumo2, TP63, SUMO1, HIPK1, TP73, TP53, PIAS3, UBE2I, TOP1MT, TOP2B, SFN, SUMO4, ZMIZ2, RITA1, LOC100731803, ENSCPOP00000032444
Mixed, incl. SUMOylation of transcription factors, and Ulp1 protease family, C-terminal catalytic domain: TDG, PML, ZMIZ1, PIAS4, H0UZS2_CAVPO, RANGAP1, LOC100732770, SATB1, PIAS1, ATRX, SENP7, SENP1, UBA2, LOC100716811, KCTD2, SUMO3, H0VXB5_CAVPO, SAE1, SENP2, Sp100, Pias2, ENSCPOP00000024881, RNF4, DAXX, Sumo2, SUMO1, PIAS3, UBE2I, TOP1MT, TOP2B, SUMO4, ZMIZ2, LOC100731803, ENSCPOP00000032444
SUMOylation of transcription factors, and Ulp1 protease family, C-terminal catalytic domain: TDG, ZMIZ1, PIAS4, H0UZS2_CAVPO, RANGAP1, LOC100732770, SATB1, PIAS1, SENP7, SENP1, UBA2, LOC100716811, KCTD2, SUMO3, H0VXB5_CAVPO, SAE1, SENP2, Pias2, ENSCPOP00000024881, Sumo2, SUMO1, PIAS3, UBE2I, TOP1MT, TOP2B, SUMO4, ZMIZ2, LOC100731803, ENSCPOP00000032444
Mixed, incl. SUMO is proteolytically processed, and PINIT domain: TDG, PIAS4, H0UZS2_CAVPO, RANGAP1, LOC100732770, PIAS1, SENP7, SENP1, UBA2, LOC100716811, KCTD2, SUMO3, SAE1, SENP2, Pias2, ENSCPOP00000024881, Sumo2, SUMO1, PIAS3, UBE2I, SUMO4, LOC100731803, ENSCPOP00000032444
Mixed, incl. SUMO is proteolytically processed, and SUMO activating enzyme complex: TDG, H0UZS2_CAVPO, RANGAP1, LOC100732770, SENP7, SENP1, UBA2, KCTD2, SUMO3, SAE1, SENP2, ENSCPOP00000024881, Sumo2, SUMO1, UBE2I, SUMO4, ENSCPOP00000032444
Mixed, incl. SUMO is proteolytically processed, and SUMO activating enzyme complex: H0UZS2_CAVPO, RANGAP1, SENP7, SENP1, UBA2, KCTD2, SUMO3, SAE1, Sumo2, SUMO1, UBE2I, ENSCPOP00000032444
SUMO is conjugated to E1 (UBA2:SAE1), and Rad60/SUMO-like domain: UBA2, KCTD2, SUMO3, SAE1, SUMO1
PINIT domain: PIAS4, PIAS1, LOC100716811, PIAS3, LOC100731803
Sumo-dependent protein binding, and Post-embryonic limb morphogenesis: PML, ATRX, Sp100, RNF4, DAXX
Mixed, incl. P53 DNA-binding domain, and p53 negative regulator Mdm2/Mdm4: HIPK3, HIPK2, BANP, MDM4, DYRK4, PPP1R13L, HIPK4, DYRK3, MDM2, PIN1, TP63, HIPK1, TP73, TP53, SFN, RITA1
P53 DNA-binding domain, and p53 negative regulator Mdm2/Mdm4: MDM4, PPP1R13L, MDM2, TP63, TP73, TP53, SFN
Mixed, incl. PPIC-type PPIASE domain, and Iris morphogenesis: HIPK3, HIPK2, HIPK4, PIN1, HIPK1
Rho GTPase-activating protein, FF domain, and SAM domain (Sterile alpha motif): RASA1, ARHGAP35, RND3, ARHGAP5, STARD13
Protein neddylation, and Cul4-RING E3 ubiquitin ligase complex: COPS7A, DCAF12, CUL2, GPS1, COPS2, DCAF11, COPS3, DCAF1, DDA1, CUL4A, DCAF15, NEDD8, COPS5, DDB2, Dcaf4, DTL, USP24, COPS6, Dcun1d1, COPS4, H0W690_CAVPO, Elob, Vhl, DCAF6, NAE1, DCUN1D4, DCAF17, FEM1B, COPS8, FEM1A, Dcun1d3, RNF7, ADPRH, CUL4B, ENSCPOP00000025731, WDTC1, DCAF8, DDB1, DCAF5, UBA3, ENSCPOP00000029395, UBE2M, BTBD2, DCAF10, DCUN1D2, COPS7B, Ube2f, DCUN1D5
Protein neddylation, and Protein deneddylation: COPS7A, CUL2, GPS1, COPS2, COPS3, NEDD8, COPS5, COPS6, Dcun1d1, COPS4, H0W690_CAVPO, Elob, Vhl, NAE1, DCUN1D4, FEM1B, COPS8, FEM1A, Dcun1d3, RNF7, ADPRH, ENSCPOP00000025731, WDTC1, UBA3, ENSCPOP00000029395, UBE2M, BTBD2, DCUN1D2, COPS7B, Ube2f, DCUN1D5
